One subsystem of Amanita_muscaria_koide_bx008_gca_000827485.Amanita_muscaria_Koide_BX008_v1.0 (zoey-rw/soil_microbe_GEMs), a genome-scale metabolic model of Amanita muscaria Koide BX008: 22 reactions and 20 genes.
The model file names no subsystems; reactions are grouped by the subsystem or pathway that their identifiers have in BiGG, VMH, KEGG or MetaCyc, so a group may be only a fragment of its pathway.

reaction | equation | compartment | EC | gene rule | PMID
5.10-Methylenetetrahydrofolate:glycine hydroxymethyltransferase (2.1.2.1) | L-serine zwitterion + (6S)-5,6,7,8-tetrahydrofolate ⇌ glycine zwitterion + H2O + (6R)-5,10-methylenetetrahydrofolate(2-) | cytosol | 2.1.2.1 | KIL62775 or KIL58017 | -
5.10-Methylenetetrahydrofolate:glycine hydroxymethyltransferase (2.1.2.1) | L-serine zwitterion + (6S)-5,6,7,8-tetrahydrofolate ⇌ glycine zwitterion + H2O + (6R)-5,10-methylenetetrahydrofolate(2-) | mitochondrion | 2.1.2.1 | KIL62775 or KIL58017 | -
glycine:lipoylprotein oxidoreductase (decarboxylating and acceptor-aminomethylating) (1.4.4.2) | glycine zwitterion + (R)-lipoamide → S-aminomethyldihydrolipoamide + CO2 | mitochondrion | 1.4.4.2 | KIL71675 | -
S-aminomethyldihydrolipoylprotein:(6S)-tetrahydrofolate aminomethyltransferase (ammonia-forming) (2.1.2.10) | S-aminomethyldihydrolipoamide + (6S)-5,6,7,8-tetrahydrofolate + H+ → (R)-dihydrolipoamide + (6R)-5,10-methylenetetrahydrofolate(2-) + ammonium | mitochondrion | 2.1.2.10 | KIL60840 | -
succinyl-CoA:glycine C-succinyltransferase (decarboxylating) (2.3.1.37) | glycine zwitterion + succinyl-CoA → 5-amino-4-oxopentanoate + CO2 + coenzyme A(4-) | mitochondrion | 2.3.1.37 | KIL68271 | -
L-Serine:glyoxylate aminotransferase (2.6.1.45) | glyoxylate + L-serine zwitterion → glycine zwitterion + 3-hydroxypyruvate | cytosol | 2.6.1.45 | KIL65543 | -
L-Serine:pyruvate aminotransferase (2.6.1.51) | pyruvate + L-serine zwitterion ⇌ L-alanine zwitterion + 3-hydroxypyruvate | cytosol | 2.6.1.51 | KIL65543 | -
ATP:(R)-glycerate 3-phosphotransferase (2.7.1.31) | ATP(4-) + D-glycerate → 3-phosphonato-D-glycerate(3-) + ADP(3-) + H+ | cytosol | 2.7.1.31 | KIL68786 | -
3-Phospho-D-glycerate:NAD+ 2-oxidoreductase (1.1.1.95) | 3-phosphonato-D-glycerate(3-) + NAD(1-) → 3-phosphonatooxypyruvate(3-) + H+ + NADH(2-) | cytosol | 1.1.1.95 | KIL70900 | -
3-Phosphoserine:2-oxoglutarate aminotransferase (2.6.1.52) | 3-phosphonatooxypyruvate(3-) + L-glutamate → 2-oxoglutarate + O-phosphonato-L-serine | cytosol | 2.6.1.52 | KIL68559 | -
choline dehydrogenase (1.1.1.1) | choline + NAD(1-) ⇌ betaine aldehyde + H+ + NADH(2-) | cytosol | 1.1.1.1 | KIL68241 | -
choline dehydrogenase (1.1.1.1) | betaine aldehyde + H+ + NADPH(4-) → choline + NADP(3-) | cytosol | 1.1.1.1 | KIL68241 | -
L-Homoserine:NAD+ oxidoreductase (1.1.1.3) | L-aspartic acid 4-semialdehyde betaine + H+ + NADH(2-) → L-homoserine zwitterion + NAD(1-) | cytosol | 1.1.1.3 | KIL65202 or KIL64175 | -
ATP:L-homoserine O-phosphotransferase (2.7.1.39) | ATP(4-) + L-homoserine zwitterion → ADP(3-) + H+ + O-phosphonato-L-homoserine(2-) | cytosol | 2.7.1.39 | KIL70571 | -
O-phospho-L-homoserine phosphate-lyase (adding water L-threonine-forming) (4.2.3.1) | H2O + O-phosphonato-L-homoserine(2-) → phosphate + L-threonine zwitterion | cytosol | 4.2.3.1 | KIL68363 | -
ATP:L-aspartate 4-phosphotransferase (2.7.2.4) | L-aspartate + ATP(4-) → 4-phosphonato-L-aspartic acid(2-) + ADP(3-) | cytosol | 2.7.2.4 | KIL62909 | -
L-Aspartate-4-semialdehyde:NADP+ oxidoreductase (phosphorylating) (1.2.1.11) | 4-phosphonato-L-aspartic acid(2-) + H+ + NADPH(4-) → L-aspartic acid 4-semialdehyde betaine + NADP(3-) + phosphate | cytosol | 1.2.1.11 | KIL60968 | -
L-homoserine:NADP+ oxidoreductase (1.1.1.3) | L-aspartic acid 4-semialdehyde betaine + H+ + NADPH(4-) → L-homoserine zwitterion + NADP(3-) | cytosol | 1.1.1.3 | KIL65202 or KIL64175 | -
CDP-diacylglycerol:L-serine 3-phosphatidyltransferase (2.7.8.8) | CDP-diacylglycerol(2-) + L-serine zwitterion → CMP(2-) + H+ + 3-sn-phosphatidyl-L-serine(1-) | cytosol | 2.7.8.8 | KIL69677 | -
L-serine hydro-lyase [adding 1-C-(indol-3-yl)glycerol 3-phosphate  L-tryptophan and glyceraldehyde-3-phosphate-forming] (4.2.1.20) | (1S,2R)-1-C-(indol-3-yl)glycerol 3-phosphate(2-) + L-serine zwitterion → D-glyceraldehyde 3-phosphate(2-) + H2O + L-tryptophan zwitterion | cytosol | 4.2.1.20 | KIL69952 | -
L-serine hydro-lyase (adding homocysteine  L-cystathionine-forming) (4.2.1.22) | L-homocysteine zwitterion + L-serine zwitterion → L-cystathionine dizwitterion + H2O | cytosol | 4.2.1.22 | KIL69247 | -
L-cystathionine cysteine-lyase (deaminating 2-oxobutanoate-forming) (4.4.1.1) | L-cystathionine dizwitterion + H2O → 2-oxobutanoate + L-cysteine zwitterion + ammonium | cytosol | 4.4.1.1 | KIL64755 | -

Genes: KIL68241, KIL65202, KIL64175, KIL70900, KIL60968, KIL71675, KIL62775, KIL58017, KIL60840, KIL68271, KIL65543, KIL68559, KIL68786, KIL70571, KIL62909, KIL69677, KIL69952, KIL69247, KIL68363, KIL64755

Subsystem: Glycine, serine and threonine metabolism